Organism: Spirodela polyrhiza
Source: MapMan bin assignment (PLAZA 5.0)

Genes assigned to this bin (3):
- Spipo0G0123000
- Spipo13G0044600
- Spipo2G0061200

MapMan bin: Cell wall organisation > cell wall proteins > hydroxyproline-rich glycoprotein activities > arabinogalactan-protein activities > arabinogalactan protein glycosylation > hydroxyproline O-galactosyltransferase (GALT)
Identifier: 21.4.1.1.5.1
Parent bin: Cell wall organisation > cell wall proteins > hydroxyproline-rich glycoprotein activities > arabinogalactan-protein activities > arabinogalactan protein glycosylation
